IMP biosynthesis via de novo pathway in Thalassococcus profundi

Class: Purine metabolism. Proteins placed by automatic annotation (unreviewed entries).

Sub-pathway: IMP from 5-formamido-1-(5-phospho-D-ribosyl)imidazole-4-carboxamide
Step 1 of 1: IMP cyclohydrolase (EC 3.5.4.10); phosphoribosylaminoimidazolecarboxamide formyltransferase (EC 2.1.2.3). Genes: purH (DU478_02480, A0A369TQL4)
  IMP + H2O = 5-formamido-1-(5-phospho-D-ribosyl)imidazole-4-carboxamide [RHEA:18445]
  (6R)-10-formyltetrahydrofolate + 5-amino-1-(5-phospho-beta-D-ribosyl)imidazole-4-carboxamide = 5-formamido-1-(5-phospho-D-ribosyl)imidazole-4-carboxamide + (6S)-5,6,7,8-tetrahydrofolate [RHEA:22192]

Sub-pathway: N(1)-(5-phospho-D-ribosyl)glycinamide from 5-phospho-alpha-D-ribose 1-diphosphate
Step 1 of 2: amidophosphoribosyltransferase (EC 2.4.2.14). Genes: purF (DU478_09510, A0A369TRC6)
  5-phospho-beta-D-ribosylamine + L-glutamate + diphosphate = 5-phospho-alpha-D-ribose 1-diphosphate + L-glutamine + H2O [RHEA:14905]
Step 2 of 2: phosphoribosylamine--glycine ligase (EC 6.3.4.13). Genes: purD (DU478_17910, A0A369TKA9)
  5-phospho-beta-D-ribosylamine + glycine + ATP = N(1)-(5-phospho-beta-D-ribosyl)glycinamide + ADP + phosphate + H(+) [RHEA:17453]

Sub-pathway: N(2)-formyl-N(1)-(5-phospho-D-ribosyl)glycinamide from N(1)-(5-phospho-D-ribosyl)glycinamide (10-formyl THF route)
Step 1 of 1: phosphoribosylglycinamide formyltransferase 1 (EC 2.1.2.2). Genes: purN (DU478_08010, A0A369TNY1)
  N(1)-(5-phospho-beta-D-ribosyl)glycinamide + (6R)-10-formyltetrahydrofolate = N(2)-formyl-N(1)-(5-phospho-beta-D-ribosyl)glycinamide + (6S)-5,6,7,8-tetrahydrofolate + H(+) [RHEA:15053]

Sub-pathway: 5-amino-1-(5-phospho-D-ribosyl)imidazole from N(2)-formyl-N(1)-(5-phospho-D-ribosyl)glycinamide
Step 1 of 2: phosphoribosylformylglycinamidine synthase (EC 6.3.5.3). Genes: purL (DU478_09415, A0A369TN11), purS (DU478_07355, A0A369TPY9)
  N(2)-formyl-N(1)-(5-phospho-beta-D-ribosyl)glycinamide + L-glutamine + ATP + H2O = 2-formamido-N(1)-(5-O-phospho-beta-D-ribosyl)acetamidine + L-glutamate + ADP + phosphate + H(+) [RHEA:17129]
Step 1 of 2: phosphoribosylformylglycinamidine synthase (EC 6.3.5.3); glutaminase (EC 3.5.1.2). Genes: purQ (DU478_07360, A0A369TQQ5)
  N(2)-formyl-N(1)-(5-phospho-beta-D-ribosyl)glycinamide + L-glutamine + ATP + H2O = 2-formamido-N(1)-(5-O-phospho-beta-D-ribosyl)acetamidine + L-glutamate + ADP + phosphate + H(+) [RHEA:17129]
  L-glutamine + H2O = L-glutamate + NH4(+) [RHEA:15889]
Step 2 of 2: phosphoribosylformylglycinamidine cyclo-ligase (EC 6.3.3.1). Genes: purM (DU478_08005, A0A369TNK2)
  2-formamido-N(1)-(5-O-phospho-beta-D-ribosyl)acetamidine + ATP = 5-amino-1-(5-phospho-beta-D-ribosyl)imidazole + ADP + phosphate + H(+) [RHEA:23032]

Sub-pathway: 5-amino-1-(5-phospho-D-ribosyl)imidazole-4-carboxylate from 5-amino-1-(5-phospho-D-ribosyl)imidazole (N5-CAIR route)
Step 1 of 2: 5-(carboxyamino)imidazole ribonucleotide synthase (EC 6.3.4.18). Genes: purK (DU478_15650, A0A369TKZ1)
  5-amino-1-(5-phospho-beta-D-ribosyl)imidazole + hydrogencarbonate + ATP = 5-carboxyamino-1-(5-phospho-D-ribosyl)imidazole + ADP + phosphate + 2 H(+) [RHEA:19317]
Step 2 of 2: 5-(carboxyamino)imidazole ribonucleotide mutase (EC 5.4.99.18). Genes: purE (DU478_15645, A0A369TJ52)
  5-carboxyamino-1-(5-phospho-D-ribosyl)imidazole + H(+) = 5-amino-1-(5-phospho-D-ribosyl)imidazole-4-carboxylate [RHEA:13193]

Sub-pathway: 5-amino-1-(5-phospho-D-ribosyl)imidazole-4-carboxamide from 5-amino-1-(5-phospho-D-ribosyl)imidazole-4-carboxylate
Step 1 of 2: phosphoribosylaminoimidazolesuccinocarboxamide synthase (EC 6.3.2.6). Genes: purC (DU478_07350, A0A369TNB7)
  5-amino-1-(5-phospho-D-ribosyl)imidazole-4-carboxylate + L-aspartate + ATP = (2S)-2-[5-amino-1-(5-phospho-beta-D-ribosyl)imidazole-4-carboxamido]succinate + ADP + phosphate + 2 H(+) [RHEA:22628]
Step 2 of 2: adenylosuccinate lyase (EC 4.3.2.2). Genes: DU478_06710 (A0A369TRP8)
  (2S)-2-[5-amino-1-(5-phospho-beta-D-ribosyl)imidazole-4-carboxamido]succinate = 5-amino-1-(5-phospho-beta-D-ribosyl)imidazole-4-carboxamide + fumarate [RHEA:23920]
  N(6)-(1,2-dicarboxyethyl)-AMP = fumarate + AMP [RHEA:16853]
